Tryptophan metabolism in Thermoanaerobacter pseudethanolicus ATCC 33223
Subsystem of AGORA2 Thermoanaerobacter pseudethanolicus ATCC 33223, a genome-scale metabolic model of Thermoanaerobacter pseudethanolicus ATCC 33223, version 2.01. It holds 8 reactions and 8 genes.

1. anthranilate synthase (ANS), EC 4.1.3.27
   chorismate + L-glutamine → anthranilate + L-glutamate + H+ + Pyruvate  (cytosol)
   Genes: TETH39_RS04565 and TETH39_RS04560
   MetaNetX MNXR32743

2. anthranilate phosphoribosyltransferase (ANPRT), EC 2.4.2.18
   anthranilate + 5-Phospho-alpha-D-ribose 1-diphosphate → Diphosphate + N-(5-Phospho-D-ribosyl)anthranilate  (cytosol)
   Genes: TETH39_RS04570
   MetaNetX MNXR68365

3. phosphoribosylanthranilate isomerase (PRAI), EC 5.3.1.24
   N-(5-Phospho-D-ribosyl)anthranilate ⇌ 1-(2-Carboxyphenylamino)-1-deoxy-D-ribulose 5-phosphate  (cytosol)
   Genes: TETH39_RS04580
   MetaNetX MNXR4422

4. indole-3-glycerol-phosphate synthase (IGPS), EC 4.1.1.48
   1-(2-Carboxyphenylamino)-1-deoxy-D-ribulose 5-phosphate + H+ → C-(3-Indolyl)-glycerol 3-phosphate + CO2 + H2O  (cytosol)
   Genes: TETH39_RS04575
   MetaNetX MNXR3091

5. tryptophan synthase (indoleglycerol phosphate) (TRPS1), EC 4.2.1.20
   C-(3-Indolyl)-glycerol 3-phosphate + L-serine → Glyceraldehyde 3-phosphate + H2O + L-tryptophan  (cytosol)
   Genes: (TETH39_RS08035 or TETH39_RS04585) and TETH39_RS04590
   MetaNetX MNXR7565

6. (1S,2R)-1-C-(indol-3-yl)glycerol 3-phosphate (TRPS3r), EC 4.2.1.20
   C-(3-Indolyl)-glycerol 3-phosphate ⇌ Glyceraldehyde 3-phosphate + Indole  (cytosol)
   Genes: (TETH39_RS08035 or TETH39_RS04585) and TETH39_RS04590
   MetaNetX MNXR9546

7. tryptophan synthase (indole) (TRPS2), EC 4.2.1.122, 4.2.1.20
   Indole + L-serine → H2O + L-tryptophan  (cytosol)
   Genes: (TETH39_RS08035 or TETH39_RS04585) and TETH39_RS04590

8. anthranilate synthase 2 (ANS2), EC 4.1.3.27
   chorismate + Ammonium → anthranilate + H2O + H+ + Pyruvate  (cytosol)
   Genes: TETH39_RS04560 and TETH39_RS04565
   MetaNetX MNXR81688